One subsystem of Minicystis-rosea (paromita98/RECONSTRUCTION-OF-GENOME-SCALE-METABOLIC-MODEL), a genome-scale metabolic model of Minicystis rosea: 7 reactions and 2 genes.

1. Acetate:CoA ligase (AMP-forming), EC 6.2.1.1
   ATP + CoA + Acetate → H+ + AMP + PPi + Acetyl-CoA  (cytosol)
   Genes: NZ_CP016211_1_10889670_10887721 or NZ_CP016211_1_9541861_9543774
   KEGG R00235; MetaNetX MNXR95413

2. ATP:acetate adenylyltransferase, EC 6.2.1.1
   ATP + Acetate → PPi + Acetyl adenylate  (cytosol)
   Genes: NZ_CP016211_1_10889670_10887721 or NZ_CP016211_1_9541861_9543774
   KEGG R00316; MetaNetX MNXR105307

3. acetyl adenylate:CoA acetyltransferase, EC 6.2.1.1
   CoA + Acetyl adenylate → H+ + AMP + Acetyl-CoA  (cytosol)
   Genes: NZ_CP016211_1_10889670_10887721 or NZ_CP016211_1_9541861_9543774
   KEGG R00236; MetaNetX MNXR105304

4. L-Leucine:2-oxoglutarate aminotransferase, EC 2.6.1.42
   2-Oxoglutarate + L-Leucine ⇌ L-Glutamate + 4MOP  (cytosol)
   KEGG R01090; MetaNetX MNXR96229

5. L-Valine:2-oxoglutarate aminotransferase, EC 2.6.1.42
   2-Oxoglutarate + L-Valine ⇌ L-Glutamate + 3-Methyl-2-oxobutanoate  (cytosol)
   KEGG R01214; MetaNetX MNXR96230

6. L-Isoleucine:2-oxoglutarate aminotransferase, EC 2.6.1.42
   2-Oxoglutarate + L-Isoleucine ⇌ L-Glutamate + 3MOP  (cytosol)
   KEGG R02199; MetaNetX MNXR96228

7. 2-oxobutanoate:ferredoxin 2-oxidoreductase (CoA-propionylating), EC 1.2.7.1, 1.2.7.2
   CoA + 2-Oxobutyrate + 2 Oxidizedferredoxin → CO2 + H+ + Propionyl-CoA + 2 Reducedferredoxin  (cytosol)

Genes: NZ_CP016211_1_10889670_10887721, NZ_CP016211_1_9541861_9543774

Subsystem: L-isoleucine biosynthesis V